Protein export - Ewingella americana
KEGG pathway eame03060
Organism: Ewingella americana (Prokaryotes > Bacteria > Enterobacteria > Ewingella)
Projected from a reference pathway through KEGG orthologs, so not all of it need apply to this organism.
Only part of this genome's gene assignments is listed here.
Class: Genetic Information Processing > Folding, sorting and degradation

[Genes]
  ffs (GXP68_04665): signal recognition particle 4.5S RNA [K01983]
  secA (GXP68_17395): preprotein translocase subunit SecA [K03070; EC 7.4.2.8]
  secB (GXP68_20740): protein-export chaperone SecB [K03071]
  secD (GXP68_04430): protein translocase subunit SecD [K03072]
  secE (GXP68_19815): preprotein translocase subunit SecE [K03073]
  secF (GXP68_04435): protein translocase subunit SecF [K03074]
  secG (GXP68_19200): preprotein translocase subunit SecG [K03075]
  secY (GXP68_01535): preprotein translocase subunit SecY [K03076]
  lepB (GXP68_04135): signal peptidase I [K03100; EC 3.4.21.89]
  lspA (GXP68_17680): signal peptidase II [K03101; EC 3.4.23.36]
  ffh (GXP68_16660): signal recognition particle protein [K03106; EC 3.6.5.4]
  ftsY (GXP68_20140): signal recognition particle-docking protein FtsY [K03110]
  tatE (GXP68_19945): twin-arginine translocase subunit TatE [K03116]
  tatB (GXP68_19940): Sec-independent protein translocase subunit TatB [K03117]
  tatC (GXP68_19935): Sec-independent protein translocase subunit TatC [K03118]
  yajC (GXP68_04425): preprotein translocase subunit YajC [K03210]
  yidC (GXP68_21290): membrane protein insertase YidC [K03217]
  tatE (GXP68_15265): twin-arginine translocase subunit TatE [K03425]
  secM (GXP68_17400): secA regulator SecM [K13301]
